UMP biosynthesis via de novo pathway in Nocardioides marmoriginsengisoli

Class: Pyrimidine metabolism. Proteins placed by automatic annotation (unreviewed entries).

Sub-pathway: (S)-dihydroorotate from bicarbonate
Step 1 of 3: carbamoyl-phosphate synthase (glutamine-hydrolyzing) (EC 6.3.5.5); glutaminase (EC 3.5.1.2). Genes: carA (EFK50_06080, A0A3N0CKY0)
  hydrogencarbonate + L-glutamine + 2 ATP + H2O = carbamoyl phosphate + L-glutamate + 2 ADP + phosphate + 2 H(+) [RHEA:18633]
  L-glutamine + H2O = L-glutamate + NH4(+) [RHEA:15889]
Step 1 of 3: carbamoyl-phosphate synthase (glutamine-hydrolyzing) (EC 6.3.5.5); carbamoyl-phosphate synthase (ammonia) (EC 6.3.4.16). Genes: carB (EFK50_06075, A0A3N0CKX2)
  hydrogencarbonate + L-glutamine + 2 ATP + H2O = carbamoyl phosphate + L-glutamate + 2 ADP + phosphate + 2 H(+) [RHEA:18633]
  hydrogencarbonate + NH4(+) + 2 ATP = carbamoyl phosphate + 2 ADP + phosphate + 2 H(+) [RHEA:18029]
Step 2 of 3: aspartate carbamoyltransferase (EC 2.1.3.2). Genes: pyrB (EFK50_06095, A0A3N0CLF7)
  carbamoyl phosphate + L-aspartate = N-carbamoyl-L-aspartate + phosphate + H(+) [RHEA:20013]
Step 3 of 3: dihydroorotase (EC 3.5.2.3). Genes: pyrC (EFK50_06090, A0A3N0CKY8)
  (S)-dihydroorotate + H2O = N-carbamoyl-L-aspartate + H(+) [RHEA:24296]

Sub-pathway: orotate from (S)-dihydroorotate (quinone route)
Step 1 of 1: dihydroorotate dehydrogenase (quinone) (EC 1.3.5.2). Genes: pyrD (EFK50_06070, A0A3N0CM25)
  (S)-dihydroorotate + a quinone = orotate + a quinol [RHEA:30187]

Sub-pathway: UMP from orotate
Step 1 of 2: orotate phosphoribosyltransferase (EC 2.4.2.10). Genes: pyrE (EFK50_19135, A0A3N0CAF8)
  orotidine 5'-phosphate + diphosphate = orotate + 5-phospho-alpha-D-ribose 1-diphosphate [RHEA:10380]
Step 2 of 2: orotidine-5'-phosphate decarboxylase (EC 4.1.1.23). Genes: pyrF (EFK50_06065, A0A3N0CKX7)
  orotidine 5'-phosphate + H(+) = UMP + CO2 [RHEA:11596]
